Organism: Haloplanus aerogenes. Proteins placed by automatic annotation (unreviewed entries).

Member: sn-glycerol-1-phosphate dehydrogenase (EC 1.1.1.261). Genes: egsA (DU502_06420, A0A3G8QTI0)
  sn-glycerol 1-phosphate + NAD(+) = dihydroxyacetone phosphate + NADH + H(+) [RHEA:21412]
  sn-glycerol 1-phosphate + NADP(+) = dihydroxyacetone phosphate + NADPH + H(+) [RHEA:21416]
Member: phosphoglycerol geranylgeranyltransferase (EC 2.5.1.41). Genes: DU502_04730 (A0A3M0DNU0)
  sn-glycerol 1-phosphate + (2E,6E,10E)-geranylgeranyl diphosphate = sn-3-O-(geranylgeranyl)glycerol 1-phosphate + diphosphate [RHEA:23404]
Member: CDP-2,3-bis-(O-geranylgeranyl)-sn-glycerol synthase (EC 2.7.7.67). Genes: carS (DU502_02315, A0A3G8QS03)
  2,3-bis-O-(geranylgeranyl)-sn-glycerol 1-phosphate + CTP + H(+) = CDP-2,3-bis-O-(geranylgeranyl)-sn-glycerol + diphosphate [RHEA:25690]

Pathway: glycerophospholipid metabolism (membrane lipid metabolism) in Haloplanus aerogenes.
